MTFMT: predicted functional interactions
Reactome functional interaction network. Organism: Homo sapiens.

- MTFMT has a predicted functional interaction (classifier score) with GFM1 (0.89), MRPL12 (0.90), MRPL28 (0.93), MRPL3 (0.89), MRPL37 (0.90), MRPL42 (0.92), MRPS11 (0.91), MRPS14 (0.90), MRPS16 (0.89), MRPS2 (0.90), MRPS33 (0.90), MRPS5 (0.89), MRPS9 (0.90).